Organism: Glycine max
Source: MapMan bin assignment (PLAZA 5.0)

Component PnsB1/NDF1 (2):
LOC100802136 LOC100803710

Component PnsB2/NDF2 (2):
- LOC100788455 (photosynthetic NDH subunit of subcomplex B 2, chloroplastic)
- LOC100805680 (photosynthetic NDH subunit of subcomplex B 2, chloroplastic)

Component PnsB3/NDF4 (2):
LOC100500287, LOC100820264

Component PnsB4/NDF6 (2):
- LOC100801331 (photosynthetic NDH subunit of subcomplex B 4, chloroplastic)
- LOC100800656 (photosynthetic NDH subunit of subcomplex B 4, chloroplastic)

Component PnsB5/NDH18 (3):
- Glyma.19G263800
- Glyma.02G000300
- LOC100500600 (photosynthetic NDH subunit of subcomplex B 5-like)

MapMan bin: Photosynthesis > photophosphorylation > chlororespiration > NADH dehydrogenase-like (NDH) complex > subcomplex B
Identifier: 1.1.8.1.3
Parent bin: Photosynthesis > photophosphorylation > chlororespiration > NADH dehydrogenase-like (NDH) complex
Child terms with annotated genes: Photosynthesis > photophosphorylation > chlororespiration > NADH dehydrogenase-like (NDH) complex > subcomplex B > component PnsB1/NDF1 (2); Photosynthesis > photophosphorylation > chlororespiration > NADH dehydrogenase-like (NDH) complex > subcomplex B > component PnsB2/NDF2 (2); Photosynthesis > photophosphorylation > chlororespiration > NADH dehydrogenase-like (NDH) complex > subcomplex B > component PnsB3/NDF4 (2); Photosynthesis > photophosphorylation > chlororespiration > NADH dehydrogenase-like (NDH) complex > subcomplex B > component PnsB4/NDF6 (2); Photosynthesis > photophosphorylation > chlororespiration > NADH dehydrogenase-like (NDH) complex > subcomplex B > component PnsB5/NDH18 (3)
